Shroom4
Organism: Rattus norvegicus (translated from human by orthology)
Identifier: F1LVL5

Regulation collected from pathway and interaction resources:
Atr acts on Shroom4 [SPIKE; PMID 18077418]
Signalling regulators without a cited paper, each activates Shroom4: Cdc42bpa, Ppp1r12a, Rock1, Rock2 [Wang]
A0A0G2JSI8 regulates transcription of Shroom4 [HTRIdb; PMID 20610535]